guanosine ribonucleotides de novo biosynthesis

Organism: Tarenaya hassleriana
Source: SpiderflowerCyc enzyme list, placed on PMN pathways by enzyme name (computationally predicted pathway/genome database)

Reactions in order:
1. IMP + H2O + NAD+ <=> XMP + NADH + H+ (EC 1.1.1.205; IMP-DEHYDROG-RXN)
   enzyme: inosine 5'-monophosphate dehydrogenase, encoded by LOC104812383
2. XMP + H2O + L-glutamine + ATP => 2 H+ + L-glutamate + GMP + diphosphate + AMP (EC 6.3.5.2; GMP-SYN-GLUT-RXN)
   enzyme: xanthosine-5'-phosphate:L-glutamine amido-ligase (AMP-forming), encoded by LOC104817993, LOC104809396
3. ATP + GMP <=> ADP + GDP (EC 2.7.4.8; GUANYL-KIN-RXN)
   enzyme: guanylate kinase, encoded by LOC104822316, LOC104824454, LOC104802208
4. ATP + GDP => ADP + GTP (EC 2.7.4.6; GDPKIN-RXN)
   no enzyme is linked to this step in the database

Genes (6): LOC104812383, LOC104817993, LOC104809396, LOC104822316, LOC104824454, LOC104802208

Identifier: PWY-7221
Pathway class: Purine Riboucleotide De Novo Biosynthesis
Part of: superpathway of purine nucleotides de novo biosynthesis I; superpathway of guanosine nucleotides de novo biosynthesis I
Linked pathways: IMP -> Inosine-5'-phosphate Biosynthesis; GDP -> guanosine deoxyribonucleotides de novo biosynthesis I; GTP -> guanosine deoxyribonucleotides de novo biosynthesis II
Evidence in the reference record: experimental

Summary (from the reference record of this pathway):
The first purine nucleotide that is synthesized de novo is IMP. IMP is converted to XMP by the enzyme inosine 5'-monophosphate dehydrogenase, and the latter is converted to the first guanosine nucleotide, GMP, by the action of GMP synthetase, an enzyme that can use either glutamine or ammonia as substrate. GMP is phosphorylated to GDP and subsequently to GTP by the enzymes guanylate kinase and nucleoside diphosphate kinase, respectively. In bacterial systems genetic studies indicate that the majority of de novo purine biosynthetic genes are unlinked but may act as a single unit of regulation controlled by the `purR' repressor protein [PMID 2404765].
